A KEGG organism pathway
Organism: Limosilactobacillus allomucosae (Prokaryotes > Bacteria > Bacilli > Limosilactobacillus)
Derived from the reference map by orthology, which does not show that the pathway is active here.
Only part of this genome's gene assignments is listed here.

[Reaction sequence 1 (genes listed for only part of it)]
Step 1: D-Fructose 6-phosphate + D-Glyceraldehyde 3-phosphate <=> D-Erythrose 4-phosphate + D-Xylulose 5-phosphate (R01067, EC 2.2.1.1). Catalysed by transketolase: tkt (ABC765_02510).
Step 2: D-Erythrose 4-phosphate + D-Fructose 6-phosphate <=> Sedoheptulose 7-phosphate + D-Glyceraldehyde 3-phosphate. Reaction R08575.
Step 3: Sedoheptulose 7-phosphate + D-Glyceraldehyde 3-phosphate <=> D-Ribose 5-phosphate + D-Xylulose 5-phosphate (R01641, EC 2.2.1.1). Catalysed by transketolase: tkt.
Step 4: D-Xylulose 5-phosphate <=> D-Ribulose 5-phosphate. D-Ribulose 5-phosphate <=> D-Xylulose 5-phosphate (R01529, EC 5.1.3.1). Catalysed by ribulose-phosphate 3-epimerase: rpe (ABC765_07530).
Step 5: D-Ribulose 5-phosphate <=> D-Ribose 5-phosphate. D-Ribose 5-phosphate <=> D-Ribulose 5-phosphate (R01056, EC 5.3.1.6). Catalysed by ribose 5-phosphate isomerase A: rpiA (ABC765_01235).

[Reaction sequence 2 (genes listed for only part of it)]
Step 1: beta-D-Glucose 6-phosphate => D-Glucono-1,5-lactone 6-phosphate. beta-D-Glucose 6-phosphate + NADP+ <=> D-Glucono-1,5-lactone 6-phosphate + NADPH + H+ (R02736, EC 1.1.1.363, 1.1.1.49). Catalysed by glucose-6-phosphate 1-dehydrogenase: zwf (ABC765_10655). Alternatively: beta-D-Glucose 6-phosphate + NAD+ <=> D-Glucono-1,5-lactone 6-phosphate + NADH + H+ (R10907, EC 1.1.1.363). Catalysed by glucose-6-phosphate 1-dehydrogenase: zwf.
Step 2: D-Glucono-1,5-lactone 6-phosphate => 6-Phospho-D-gluconate. Reaction R02035.
Step 3: 6-Phospho-D-gluconate => D-Ribulose 5-phosphate. 6-Phospho-D-gluconate + NADP+ <=> D-Ribulose 5-phosphate + CO2 + NADPH + H+ (R01528, EC 1.1.1.44). Catalysed by 6-phosphogluconate dehydrogenase: gndA (ABC765_10710). Alternatively: 6-Phospho-D-gluconate + NAD+ <=> D-Ribulose 5-phosphate + CO2 + NADH + H+ (R10221, EC 1.1.1.343). Catalysed by 6-phosphogluconate dehydrogenase: gndA.
Step 4: D-Ribulose 5-phosphate <=> D-Xylulose 5-phosphate. Reaction R01529 (rpe), as in step 4 of reaction sequence 1.
Step 5: From the product of step 3: D-Ribulose 5-phosphate <=> D-Ribose 5-phosphate. Reaction R01056 (rpiA), as in step 5 of reaction sequence 1.
Step 6: D-Ribose 5-phosphate + D-Xylulose 5-phosphate <=> Sedoheptulose 7-phosphate + D-Glyceraldehyde 3-phosphate. Reaction R01641 (tkt), as in step 3 of reaction sequence 1.
Step 7: Sedoheptulose 7-phosphate + D-Glyceraldehyde 3-phosphate <=> D-Erythrose 4-phosphate + D-Fructose 6-phosphate. Reaction R08575.
Step 8: D-Erythrose 4-phosphate + D-Xylulose 5-phosphate <=> D-Fructose 6-phosphate + D-Glyceraldehyde 3-phosphate. Reaction R01067 (tkt), as in step 1 of reaction sequence 1.
Step 9: D-Fructose 6-phosphate <=> alpha-D-Glucose 6-phosphate. Reaction R13199.
Step 10: alpha-D-Glucose 6-phosphate <=> beta-D-Glucose 6-phosphate. Reaction R02739.

[Further reactions]
- D-Ribose <=> D-Ribose 5-phosphate. ATP + D-Ribose <=> ADP + D-Ribose 5-phosphate (R01051, EC 2.7.1.15). Catalysed by ribokinase: rbsK (ABC765_08270), rbsK (ABC765_10440).
- 2-Deoxy-D-ribose 5-phosphate <=> D-Glyceraldehyde 3-phosphate. 2-Deoxy-D-ribose 5-phosphate <=> D-Glyceraldehyde 3-phosphate + Acetaldehyde (R01066, EC 4.1.2.4). Catalysed by deoxyribose-phosphate aldolase: deoC (ABC765_08075).
- Deoxyribose <=> 2-Deoxy-D-ribose 5-phosphate. 2-Deoxy-D-ribose 5-phosphate + ADP <=> Deoxyribose + ATP (R02750, EC 2.7.1.15). Catalysed by ribokinase: rbsK.

Name of this pathway: Pentose phosphate pathway - Limosilactobacillus allomucosae
KEGG pathway lalo00030
Class: Metabolism > Carbohydrate metabolism

[Modules complete in this genome]
- Pentose phosphate pathway, non-oxidative phase, fructose-6P => ribose-5P (M00007)
